# Lj5g3v2297810 targets

Organism: Lotus japonicus
Source: PlantRegMap
Method: promoter scan with the factor's binding motif, no further support

Genes with the motif in their promoter (551):
Lj0g3v0000189, Lj0g3v0005209, Lj0g3v0005389, Lj0g3v0005589, Lj0g3v0006429, Lj0g3v0006749, Lj0g3v0007009, Lj0g3v0007089, Lj0g3v0008719, Lj0g3v0008959, Lj0g3v0009249, Lj0g3v0009779, Lj0g3v0011629, Lj0g3v0012299, Lj0g3v0012309, Lj0g3v0013269, Lj0g3v0013299, Lj0g3v0014059, Lj0g3v0014869, Lj0g3v0014939, Lj0g3v0015109, Lj0g3v0015599, Lj0g3v0022779, Lj0g3v0023779, Lj0g3v0024689,
Lj0g3v0034169, Lj0g3v0034259, Lj0g3v0034419, Lj0g3v0035229, Lj0g3v0035239, Lj0g3v0036359, Lj0g3v0036899, Lj0g3v0037339, Lj0g3v0037389, Lj0g3v0038169, Lj0g3v0038869, Lj0g3v0038899, Lj0g3v0039279, Lj0g3v0042019, Lj0g3v0043689, Lj0g3v0043809, Lj0g3v0043899, Lj0g3v0045029, Lj0g3v0045419, Lj0g3v0045479, Lj0g3v0045539, Lj0g3v0046249, Lj0g3v0046259, Lj0g3v0049399, Lj0g3v0050119,
Lj0g3v0055699, Lj0g3v0055859, Lj0g3v0059619, Lj0g3v0061219, Lj0g3v0069489, Lj0g3v0073129, Lj0g3v0073409, Lj0g3v0073499, Lj0g3v0077539, Lj0g3v0078509, Lj0g3v0078519, Lj0g3v0079129, Lj0g3v0079219, Lj0g3v0083439, Lj0g3v0083449, Lj0g3v0085529, Lj0g3v0085929, Lj0g3v0089249, Lj0g3v0089259, Lj0g3v0090019, Lj0g3v0090349, Lj0g3v0095569, Lj0g3v0098359, Lj0g3v0099329, Lj0g3v0099649,
Lj0g3v0100009, Lj0g3v0102069, Lj0g3v0102739, Lj0g3v0102889, Lj0g3v0103399, Lj0g3v0106889, Lj0g3v0109689, Lj0g3v0109879, Lj0g3v0112409, Lj0g3v0114209, Lj0g3v0114659, Lj0g3v0115049, Lj0g3v0116809, Lj0g3v0117729, Lj0g3v0120399, Lj0g3v0121759, Lj0g3v0121789, Lj0g3v0126189, Lj0g3v0126199, Lj0g3v0127679, Lj0g3v0129609, Lj0g3v0130429, Lj0g3v0130659, Lj0g3v0132579, Lj0g3v0133409,
Lj0g3v0133599, Lj0g3v0137129, Lj0g3v0140069, Lj0g3v0141559, Lj0g3v0144649, Lj0g3v0146179, Lj0g3v0148589, Lj0g3v0151389, Lj0g3v0151399, Lj0g3v0152339, Lj0g3v0153279, Lj0g3v0153299, Lj0g3v0154619, Lj0g3v0155439, Lj0g3v0157649, Lj0g3v0159279, Lj0g3v0159679, Lj0g3v0160569, Lj0g3v0163369, Lj0g3v0167329, Lj0g3v0167519, Lj0g3v0167759, Lj0g3v0169289, Lj0g3v0174809, Lj0g3v0174819,
Lj0g3v0177649, Lj0g3v0179999, Lj0g3v0180969, Lj0g3v0184079, Lj0g3v0184639, Lj0g3v0186449, Lj0g3v0186909, Lj0g3v0186919, Lj0g3v0187639, Lj0g3v0187649, Lj0g3v0191649, Lj0g3v0192429, Lj0g3v0194069, Lj0g3v0194809, Lj0g3v0195909, Lj0g3v0199289, Lj0g3v0200419, Lj0g3v0202879, Lj0g3v0202979, Lj0g3v0203809, Lj0g3v0207969, Lj0g3v0208169, Lj0g3v0211579, Lj0g3v0212359, Lj0g3v0213419,
Lj0g3v0214889, Lj0g3v0217109, Lj0g3v0218019, Lj0g3v0218299, Lj0g3v0218309, Lj0g3v0223929, Lj0g3v0225139, Lj0g3v0231309, Lj0g3v0231889, Lj0g3v0232409, Lj0g3v0235049, Lj0g3v0236259, Lj0g3v0240409, Lj0g3v0244779, Lj0g3v0250649, Lj0g3v0256839, Lj0g3v0257799, Lj0g3v0258019, Lj0g3v0268789, Lj0g3v0269119, Lj0g3v0269169, Lj0g3v0269689, Lj0g3v0270889, Lj0g3v0271529, Lj0g3v0272039,
Lj0g3v0272779, Lj0g3v0273859, Lj0g3v0274969, Lj0g3v0275009, Lj0g3v0275349, Lj0g3v0276369, Lj0g3v0276999, Lj0g3v0277589, Lj0g3v0279929, Lj0g3v0282549, Lj0g3v0284179, Lj0g3v0284569, Lj0g3v0285429, Lj0g3v0287809, Lj1g3v0003100, Lj1g3v0048840, Lj1g3v0050910, Lj1g3v0268890, Lj1g3v0270430, Lj1g3v0318490, Lj1g3v0415410, Lj1g3v0416070, Lj1g3v0514150, Lj1g3v0672490, Lj1g3v0841650,
Lj1g3v0874240, Lj1g3v0969960, Lj1g3v0982020, Lj1g3v1091180, Lj1g3v1148630, Lj1g3v1207820, Lj1g3v1222430, Lj1g3v1316910, Lj1g3v1385380, Lj1g3v1559040, Lj1g3v1560190, Lj1g3v1562480, Lj1g3v1650150, Lj1g3v1786020, Lj1g3v1787620, Lj1g3v1788040, Lj1g3v1788240, Lj1g3v1798550, Lj1g3v1810000, Lj1g3v1810040, Lj1g3v1810060, Lj1g3v1899580, Lj1g3v2095700, Lj1g3v2126030, Lj1g3v2155560,
Lj1g3v2296430, Lj1g3v2327890, Lj1g3v2536080, Lj1g3v2608070, Lj1g3v2659260, Lj1g3v3116350, Lj1g3v3254660, Lj1g3v3383530, Lj1g3v3384560, Lj1g3v3384650, Lj1g3v3404520, Lj1g3v3438940, Lj1g3v3444150, Lj1g3v3631690, Lj1g3v3834050, Lj1g3v3846950, Lj1g3v3974930, Lj1g3v4012810, Lj1g3v4012820, Lj1g3v4012830, Lj1g3v4058580, Lj1g3v4059190, Lj1g3v4080550, Lj1g3v4139550, Lj1g3v4158130,
Lj1g3v4419910, Lj1g3v4578340, Lj1g3v4692880, Lj1g3v4715170, Lj1g3v4730400, Lj1g3v4777340, Lj1g3v4807540, Lj1g3v4807710, Lj1g3v4830260, Lj1g3v4919950, Lj1g3v4931440, Lj1g3v4931780, Lj1g3v4957720, Lj1g3v4958860, Lj1g3v5060610, Lj2g3v0011610, Lj2g3v0039310, Lj2g3v0047140, Lj2g3v0237320, Lj2g3v0276680, Lj2g3v0276730, Lj2g3v0435510, Lj2g3v0533520, Lj2g3v0561170, Lj2g3v0571610,
Lj2g3v0621340, Lj2g3v0621760, Lj2g3v0621870, Lj2g3v0632080, Lj2g3v0632130, Lj2g3v0633880, Lj2g3v0661610, Lj2g3v0661620, Lj2g3v0714990, Lj2g3v0744280, Lj2g3v0766460, Lj2g3v0776860, Lj2g3v0777190, Lj2g3v0852070.2, Lj2g3v0855300, Lj2g3v0855310, Lj2g3v0856580, Lj2g3v0932770, Lj2g3v0934030, Lj2g3v1069090, Lj2g3v1069110, Lj2g3v1079580, Lj2g3v1080730, Lj2g3v1106450, Lj2g3v1252630,
Lj2g3v1253880, Lj2g3v1349290, Lj2g3v1467800, Lj2g3v1468150, Lj2g3v1495070, Lj2g3v1536170, Lj2g3v1549510, Lj2g3v1549720, Lj2g3v1613100, Lj2g3v1734760, Lj2g3v1827280, Lj2g3v1964050, Lj2g3v1965100, Lj2g3v1965110, Lj2g3v2002440, Lj2g3v2002450, Lj2g3v2002640, Lj2g3v2017680, Lj2g3v2017690, Lj2g3v2171710, Lj2g3v2222870, Lj2g3v2447110, Lj2g3v2469440, Lj2g3v2647190, Lj2g3v2647230,
Lj2g3v2659360, Lj2g3v2772290, Lj2g3v2925150, Lj2g3v3007580, Lj2g3v3105880, Lj2g3v3133700, Lj2g3v3224280, Lj2g3v3246880, Lj2g3v3260100, Lj3g3v0002070, Lj3g3v0236220, Lj3g3v0236230, Lj3g3v0338990, Lj3g3v0419520, Lj3g3v0423970, Lj3g3v0424160, Lj3g3v0428890, Lj3g3v0428900, Lj3g3v0429540, Lj3g3v0548530, Lj3g3v0565020, Lj3g3v0730150, Lj3g3v0755110, Lj3g3v0821250, Lj3g3v0826130,
Lj3g3v0950760, Lj3g3v0966310, Lj3g3v1113600, Lj3g3v1340420, Lj3g3v1475790.2, Lj3g3v1664620, Lj3g3v1666230, Lj3g3v1760540, Lj3g3v1773040, Lj3g3v1821840, Lj3g3v1833060, Lj3g3v1855690, Lj3g3v1993680, Lj3g3v2027080, Lj3g3v2027090, Lj3g3v2027460, Lj3g3v2057520, Lj3g3v2247200, Lj3g3v2315490, Lj3g3v2318130, Lj3g3v2575550, Lj3g3v2575810, Lj3g3v2575860, Lj3g3v2576540, Lj3g3v2707710,
Lj3g3v2707720, Lj3g3v2786720, Lj3g3v2810110, Lj3g3v2887010, Lj3g3v2921040, Lj3g3v3200830, Lj3g3v3200870, Lj3g3v3464490, Lj3g3v3500220, Lj3g3v3527520, Lj3g3v3639740, Lj3g3v3689940, Lj4g3v0148860, Lj4g3v0153790, Lj4g3v0232950, Lj4g3v0287320, Lj4g3v0412700, Lj4g3v0424250, Lj4g3v0473830, Lj4g3v0484250, Lj4g3v0484780, Lj4g3v0484960, Lj4g3v0486100, Lj4g3v0486320, Lj4g3v0620650,
Lj4g3v0643910, Lj4g3v0643920, Lj4g3v0669810, Lj4g3v0679870, Lj4g3v0683970, Lj4g3v0685290, Lj4g3v0708650, Lj4g3v0708660, Lj4g3v0770760, Lj4g3v0805600, Lj4g3v0816920, Lj4g3v0855380, Lj4g3v1021110, Lj4g3v1034370, Lj4g3v1037700, Lj4g3v1107590, Lj4g3v1107650, Lj4g3v1202080, Lj4g3v1287390, Lj4g3v1330540, Lj4g3v1331640, Lj4g3v1389060, Lj4g3v1560520, Lj4g3v1659950, Lj4g3v1720900,
Lj4g3v1748290, Lj4g3v1785900, Lj4g3v1881120, Lj4g3v1972140, Lj4g3v2046220, Lj4g3v2137050, Lj4g3v2215030, Lj4g3v2267460, Lj4g3v2267470, Lj4g3v2298200, Lj4g3v2313700, Lj4g3v2363090, Lj4g3v2363100, Lj4g3v2366230, Lj4g3v2367350, Lj4g3v2512870, Lj4g3v2573570, Lj4g3v2604010, Lj4g3v2643140, Lj4g3v2704750, Lj4g3v2731630, Lj4g3v2785830, Lj4g3v2821250, Lj4g3v2846260, Lj4g3v2883340,
Lj4g3v2917540, Lj4g3v2951290, Lj4g3v3002280, Lj4g3v3002350, Lj4g3v3044980, Lj4g3v3060300, Lj4g3v3099530, Lj4g3v3099540, Lj4g3v3114800, Lj4g3v3114810, Lj5g3v0035310, Lj5g3v0035390, Lj5g3v0035430, Lj5g3v0165520, Lj5g3v0292780, Lj5g3v0308450, Lj5g3v0308460, Lj5g3v0336580, Lj5g3v0473570, Lj5g3v0473580, Lj5g3v0508240, Lj5g3v0510940, Lj5g3v0526380, Lj5g3v0527630, Lj5g3v0528710,
Lj5g3v0539990, Lj5g3v0626870, Lj5g3v0627050, Lj5g3v0658260, Lj5g3v0658270, Lj5g3v0670000, Lj5g3v0670020, Lj5g3v0706510, Lj5g3v0707750, Lj5g3v0712260, Lj5g3v0746870, Lj5g3v0780800, Lj5g3v0873200, Lj5g3v0875480, Lj5g3v0900850, Lj5g3v0900920, Lj5g3v0941890, Lj5g3v0963060, Lj5g3v0976230, Lj5g3v0977300, Lj5g3v1003200, Lj5g3v1003970, Lj5g3v1003980, Lj5g3v1015260, Lj5g3v1015760,
Lj5g3v1131730, Lj5g3v1168760, Lj5g3v1176720, Lj5g3v1262950, Lj5g3v1498100, Lj5g3v1548880, Lj5g3v1550020, Lj5g3v1598530, Lj5g3v1598540, Lj5g3v1666260, Lj5g3v1749360, Lj5g3v2045700, Lj5g3v2046070, Lj5g3v2111930, Lj5g3v2147200, Lj5g3v2287440, Lj5g3v2294670, Lj6g3v0528350, Lj6g3v0609530, Lj6g3v0635310, Lj6g3v0753250, Lj6g3v0777240, Lj6g3v0777420, Lj6g3v0777540, Lj6g3v0779990,
Lj6g3v0819000, Lj6g3v0830390, Lj6g3v0919920, Lj6g3v1077860, Lj6g3v1088870, Lj6g3v1093320, Lj6g3v1093710, Lj6g3v1105070, Lj6g3v1138480, Lj6g3v1161820, Lj6g3v1177270, Lj6g3v1319720, Lj6g3v1422220, Lj6g3v1643270, Lj6g3v1721640, Lj6g3v1752920, Lj6g3v1915820, Lj6g3v1918190, Lj6g3v1966770, Lj6g3v2017490, Lj6g3v2105740, Lj6g3v2132200, Lj6g3v2218370, Lj6g3v2255710, Lj6g3v2272090,
Ljmitog3v0000840
